Organism: Xenorhabdus kozodoii. Proteins placed by automatic annotation (unreviewed entries).

Sub-pathway: IMP from 5-formamido-1-(5-phospho-D-ribosyl)imidazole-4-carboxamide
Step 1 of 1: IMP cyclohydrolase (EC 3.5.4.10); phosphoribosylaminoimidazolecarboxamide formyltransferase (EC 2.1.2.3). Genes: purH (Xkoz_00734, A0A2D0LFU9)
  IMP + H2O = 5-formamido-1-(5-phospho-D-ribosyl)imidazole-4-carboxamide [RHEA:18445]
  (6R)-10-formyltetrahydrofolate + 5-amino-1-(5-phospho-beta-D-ribosyl)imidazole-4-carboxamide = 5-formamido-1-(5-phospho-D-ribosyl)imidazole-4-carboxamide + (6S)-5,6,7,8-tetrahydrofolate [RHEA:22192]

Sub-pathway: N(1)-(5-phospho-D-ribosyl)glycinamide from 5-phospho-alpha-D-ribose 1-diphosphate
Step 1 of 2: amidophosphoribosyltransferase (EC 2.4.2.14). Genes: purF (Xkoz_00011, A0A2D0L2X8)
  5-phospho-beta-D-ribosylamine + L-glutamate + diphosphate = 5-phospho-alpha-D-ribose 1-diphosphate + L-glutamine + H2O [RHEA:14905]
Step 2 of 2: phosphoribosylamine--glycine ligase (EC 6.3.4.13). Genes: purD (Xkoz_00735, A0A2D0LFJ4)
  5-phospho-beta-D-ribosylamine + glycine + ATP = N(1)-(5-phospho-beta-D-ribosyl)glycinamide + ADP + phosphate + H(+) [RHEA:17453]

Sub-pathway: N(2)-formyl-N(1)-(5-phospho-D-ribosyl)glycinamide from N(1)-(5-phospho-D-ribosyl)glycinamide (10-formyl THF route)
Step 1 of 1: phosphoribosylglycinamide formyltransferase 1 (EC 2.1.2.2). Genes: purN (Xkoz_00240, A0A2D0LHN3)
  N(1)-(5-phospho-beta-D-ribosyl)glycinamide + (6R)-10-formyltetrahydrofolate = N(2)-formyl-N(1)-(5-phospho-beta-D-ribosyl)glycinamide + (6S)-5,6,7,8-tetrahydrofolate + H(+) [RHEA:15053]

Sub-pathway: 5-amino-1-(5-phospho-D-ribosyl)imidazole from N(2)-formyl-N(1)-(5-phospho-D-ribosyl)glycinamide
Step 1 of 2: phosphoribosylformylglycinamidine synthase (EC 6.3.5.3). Genes: purL (Xkoz_01763, A0A2D0LD52)
  N(2)-formyl-N(1)-(5-phospho-beta-D-ribosyl)glycinamide + L-glutamine + ATP + H2O = 2-formamido-N(1)-(5-O-phospho-beta-D-ribosyl)acetamidine + L-glutamate + ADP + phosphate + H(+) [RHEA:17129]
Step 2 of 2: phosphoribosylformylglycinamidine cyclo-ligase (EC 6.3.3.1). Genes: purM (Xkoz_00241, A0A2D0LHV3)
  2-formamido-N(1)-(5-O-phospho-beta-D-ribosyl)acetamidine + ATP = 5-amino-1-(5-phospho-beta-D-ribosyl)imidazole + ADP + phosphate + H(+) [RHEA:23032]

Sub-pathway: 5-amino-1-(5-phospho-D-ribosyl)imidazole-4-carboxylate from 5-amino-1-(5-phospho-D-ribosyl)imidazole (N5-CAIR route)
Step 1 of 2: 5-(carboxyamino)imidazole ribonucleotide synthase (EC 6.3.4.18). Genes: purK (Xkoz_02650, A0A2D0L7J4)
  5-amino-1-(5-phospho-beta-D-ribosyl)imidazole + hydrogencarbonate + ATP = 5-carboxyamino-1-(5-phospho-D-ribosyl)imidazole + ADP + phosphate + 2 H(+) [RHEA:19317]
Step 2 of 2: 5-(carboxyamino)imidazole ribonucleotide mutase (EC 5.4.99.18). Genes: purE (Xkoz_02649, A0A2D0L7C2)
  5-carboxyamino-1-(5-phospho-D-ribosyl)imidazole + H(+) = 5-amino-1-(5-phospho-D-ribosyl)imidazole-4-carboxylate [RHEA:13193]

Sub-pathway: 5-amino-1-(5-phospho-D-ribosyl)imidazole-4-carboxamide from 5-amino-1-(5-phospho-D-ribosyl)imidazole-4-carboxylate
Step 1 of 2: phosphoribosylaminoimidazolesuccinocarboxamide synthase (EC 6.3.2.6). Genes: purC (Xkoz_00253, A0A2D0LJC7)
  5-amino-1-(5-phospho-D-ribosyl)imidazole-4-carboxylate + L-aspartate + ATP = (2S)-2-[5-amino-1-(5-phospho-beta-D-ribosyl)imidazole-4-carboxamido]succinate + ADP + phosphate + 2 H(+) [RHEA:22628]
Step 2 of 2: adenylosuccinate lyase (EC 4.3.2.2). Genes: Xkoz_00205 (A0A2D0LHQ6)
  (2S)-2-[5-amino-1-(5-phospho-beta-D-ribosyl)imidazole-4-carboxamido]succinate = 5-amino-1-(5-phospho-beta-D-ribosyl)imidazole-4-carboxamide + fumarate [RHEA:23920]
  N(6)-(1,2-dicarboxyethyl)-AMP = fumarate + AMP [RHEA:16853]

Sub-pathway: formate from 10-formyl-5,6,7,8-tetrahydrofolate
Step 1 of 1: formyltetrahydrofolate deformylase (EC 3.5.1.10). Genes: purU (Xkoz_01030, A0A2D0LEV8)
  (6R)-10-formyltetrahydrofolate + H2O = (6S)-5,6,7,8-tetrahydrofolate + formate + H(+) [RHEA:19833]

Pathway: IMP biosynthesis via de novo pathway (purine metabolism) in Xenorhabdus kozodoii.
